# Porphyrin metabolism - Sporisorium graminicola
KEGG pathway sgra00860
Organism: Sporisorium graminicola (Eukaryotes > Fungi > Basidiomycetes > Ustilaginomycetes)
The steps and any description are KEGG's general ones. This genome's genes are matched to them by orthology.
Class: Metabolism > Metabolism of cofactors and vitamins

Heme biosynthesis, plants and bacteria, glutamate => heme (module M00121, partly present):
1) L-Glutamate => L-Glutamyl-tRNA(Glu). tRNA(Glu) + L-Glutamate + ATP <=> L-Glutamyl-tRNA(Glu) + Diphosphate + AMP (R05578, EC 6.1.1.17). Catalysed by glutamyl-tRNA synthetase: EX895_000392, EX895_004823.
2) L-Glutamyl-tRNA(Glu) => (S)-4-Amino-5-oxopentanoate. Reaction R04109. No gene is listed for this step.
3) (S)-4-Amino-5-oxopentanoate => 5-Aminolevulinate. Reaction R02272. No gene is listed for this step.
4) 5-Aminolevulinate => Porphobilinogen. 2 5-Aminolevulinate <=> Porphobilinogen + 2 H2O (R00036, EC 4.2.1.24). Catalysed by porphobilinogen synthase: EX895_003404.
5) Porphobilinogen => Hydroxymethylbilane. Reaction R00084. No gene is listed for this step.
6) Hydroxymethylbilane => Uroporphyrinogen III. Reaction R03165. No gene is listed for this step.
7) Uroporphyrinogen III => Coproporphyrinogen III. Uroporphyrinogen III <=> Coproporphyrinogen III + 4 CO2 (R03197, EC 4.1.1.37). Catalysed by uroporphyrinogen decarboxylase: EX895_003644.
8) Coproporphyrinogen III => Protoporphyrinogen IX. Coproporphyrinogen III + Oxygen <=> Protoporphyrinogen IX + 2 CO2 + 2 H2O (R03220, EC 1.3.3.3). Catalysed by coproporphyrinogen III oxidase: EX895_003428.
9) Protoporphyrinogen IX => Protoporphyrin. Reaction R03222 or R09489 or R12605. No gene is listed for this step.
10) Protoporphyrin => Heme. Protoporphyrin + Fe2+ <=> Heme + 2 H+ (R00310, EC 4.98.1.1). Catalysed by protoporphyrin/coproporphyrin ferrochelatase: EX895_006417.

Further reactions:
  Uroporphyrinogen III => Precorrin 2. 2 S-Adenosyl-L-methionine + Uroporphyrinogen III <=> 2 S-Adenosyl-L-homocysteine + Precorrin 2 (R03194, EC 2.1.1.107). Catalysed by uroporphyrin-III C-methyltransferase: EX895_001433.
  Precorrin 2 => Sirohydrochlorin. Precorrin 2 + NAD+ <=> Sirohydrochlorin + NADH + H+ (R03947, EC 1.3.1.76). Catalysed by precorrin-2 dehydrogenase / sirohydrochlorin ferrochelatase: EX895_000687.
  Coproporphyrin III => Fe-coproporphyrin III. Fe-coproporphyrin III + 2 H+ <=> Coproporphyrin III + Fe2+ (R11329, EC 4.99.1.9). Catalysed by protoporphyrin/coproporphyrin ferrochelatase: EX895_006417.
  Glycine => 5-Aminolevulinate. Succinyl-CoA + Glycine <=> 5-Aminolevulinate + CoA + CO2 (R00830, EC 2.3.1.37). Catalysed by 5-aminolevulinate synthase: EX895_002603.
  Sirohydrochlorin => Siroheme. Siroheme + 2 H+ <=> Fe2+ + Sirohydrochlorin (R02864, EC 4.99.1.4). Catalysed by precorrin-2 dehydrogenase / sirohydrochlorin ferrochelatase: EX895_000687.
  Uroporphyrinogen I => Coproporphyrinogen I. Uroporphyrinogen I <=> Coproporphyrinogen I + 4 CO2 (R04972, EC 4.1.1.37). Catalysed by uroporphyrinogen decarboxylase: EX895_003644.
  Fe2+ => Fe3+. Oxygen + 4 Fe2+ + 4 H+ <=> 4 Fe3+ + 2 H2O (R00078, EC 1.16.3.1). Catalysed by frataxin: EX895_002388.
  Heme => Cytochrome c. Cytochrome c <=> Apocytochrome c + Heme (R02480, EC 4.4.1.17). Catalysed by cytochrome c heme-lyase: EX895_000264, EX895_004240.
  Heme O => Heme A. Heme O + H2O + 2 Acceptor <=> Heme A + 2 Reduced acceptor (R07412, EC 1.17.99.9). Catalysed by heme a synthase: EX895_004165.
